Pathway: Valine, leucine and isoleucine degradation - Defluviicoccus sp. SSA4
KEGG pathway dex00280
Organism: Defluviicoccus sp. SSA4 (Prokaryotes > Bacteria > Alphaproteobacteria > Defluviicoccus)
The steps and any description are KEGG's general ones. This genome's genes are matched to them by orthology.
Class: Metabolism > Amino acid metabolism

[Propanoyl-CoA metabolism, propanoyl-CoA => succinyl-CoA (module M00741, partly present)]
1. Propanoyl-CoA => (S)-Methylmalonyl-CoA. ATP + Propanoyl-CoA + HCO3- <=> ADP + Orthophosphate + (S)-Methylmalonyl-CoA (R01859, EC 6.4.1.3). Catalysed by propionyl-CoA carboxylase beta subunit: HWD60_07275.
2. (S)-Methylmalonyl-CoA <=> (R)-Methylmalonyl-CoA. (R)-Methylmalonyl-CoA <=> (S)-Methylmalonyl-CoA (R02765, EC 5.1.99.1). Catalysed by methylmalonyl-CoA/ethylmalonyl-CoA epimerase: mce (HWD60_09655).
3. (R)-Methylmalonyl-CoA <=> Succinyl-CoA (R00833, EC 5.4.99.2). Catalysed by methylmalonyl-CoA mutase: HWD60_18535, scpA (HWD60_18540).

[Further reactions]
L-Leucine <=> 4-Methyl-2-oxopentanoate. L-Leucine + 2-Oxoglutarate <=> 4-Methyl-2-oxopentanoate + L-Glutamate (R01090, EC 2.6.1.42). Catalysed by branched-chain amino acid aminotransferase: HWD60_16915.
Enzyme N6-(dihydrolipoyl)lysine => Enzyme N6-(lipoyl)lysine. Enzyme N6-(dihydrolipoyl)lysine + NAD+ <=> Enzyme N6-(lipoyl)lysine + NADH + H+ (R07618, EC 1.8.1.4). Catalysed by dihydrolipoyl dehydrogenase: HWD60_07445, lpdA (HWD60_08190).
3-Methylbutanoyl-CoA => 3-Methylcrotonyl-CoA. 3-Methylbutanoyl-CoA + FAD <=> 3-Methylcrotonyl-CoA + FADH2 (R04095, EC 1.3.8.7). Catalysed by acyl-CoA dehydrogenase: HWD60_15745.
L-Leucine <=> 4-Methyl-2-oxopentanoate. L-Leucine + H2O + NAD+ <=> 4-Methyl-2-oxopentanoate + Ammonia + NADH + H+ (R01088, EC 1.4.1.9). Catalysed by leucine dehydrogenase: HWD60_15325.
(S)-2-Methylbutanoyl-CoA => 2-Methylbut-2-enoyl-CoA. (S)-2-Methylbutanoyl-CoA + Acceptor <=> 2-Methylbut-2-enoyl-CoA + Reduced acceptor (R03172, EC 1.3.8.1, 1.3.8.7). Catalysed by butyryl-CoA dehydrogenase: HWD60_19750; acyl-CoA dehydrogenase: HWD60_15745.
2-Methylbut-2-enoyl-CoA => (2S,3S)-3-Hydroxy-2-methylbutanoyl-CoA. (2S,3S)-3-Hydroxy-2-methylbutanoyl-CoA <=> 2-Methylbut-2-enoyl-CoA + H2O (R04204, EC 4.2.1.17). Catalysed by enoyl-CoA hydratase: HWD60_13890.
Acetyl-CoA <=> Acetoacetyl-CoA. 2 Acetyl-CoA <=> CoA + Acetoacetyl-CoA (R00238, EC 2.3.1.9). Catalysed by acetyl-CoA C-acetyltransferase: HWD60_06795, HWD60_10060.
2-Methylpropanoyl-CoA => 2-Methylprop-2-enoyl-CoA. 2-Methylpropanoyl-CoA + Acceptor <=> 2-Methylprop-2-enoyl-CoA + Reduced acceptor (R02661, EC 1.3.8.1, 1.3.8.7). Catalysed by butyryl-CoA dehydrogenase: HWD60_19750; acyl-CoA dehydrogenase: HWD60_15745.
2-Methylprop-2-enoyl-CoA => (S)-3-Hydroxyisobutyryl-CoA. 2-Methylprop-2-enoyl-CoA + H2O <=> (S)-3-Hydroxyisobutyryl-CoA (R04224, EC 4.2.1.17). Catalysed by enoyl-CoA hydratase: HWD60_13890.
Methylmalonate => (R)-Methylmalonyl-CoA. Methylmalonate + CoA + ATP <=> (R)-Methylmalonyl-CoA + AMP + Diphosphate (R03383, EC 6.2.1.-). Catalysed by malonyl-CoA/methylmalonyl-CoA synthetase: HWD60_15640.
3-Methylcrotonyl-CoA <=> 3-Hydroxyisovaleryl-CoA. 3-Hydroxyisovaleryl-CoA <=> 3-Methylcrotonyl-CoA + H2O (R04137, EC 4.2.1.17). Catalysed by enoyl-CoA hydratase: HWD60_13890.
L-Valine <=> 3-Methyl-2-oxobutanoic acid. L-Valine + 2-Oxoglutarate <=> 3-Methyl-2-oxobutanoic acid + L-Glutamate (R01214, EC 2.6.1.42). Catalysed by branched-chain amino acid aminotransferase: HWD60_16915.
L-Valine <=> 3-Methyl-2-oxobutanoic acid. L-Valine + H2O + NAD+ <=> 3-Methyl-2-oxobutanoic acid + Ammonia + NADH + H+ (R01434, EC 1.4.1.9). Catalysed by leucine dehydrogenase: HWD60_15325.
2-Methyl-3-oxopropanoate => Propanoyl-CoA. 2-Methyl-3-oxopropanoate + CoA + NAD+ <=> Propanoyl-CoA + CO2 + NADH + H+ (R00922, EC 1.2.1.27). Catalysed by malonate-semialdehyde dehydrogenase (acetylating) / methylmalonate-semialdehyde dehydrogenase: HWD60_16935.
L-Isoleucine <=> (S)-3-Methyl-2-oxopentanoic acid. L-Isoleucine + 2-Oxoglutarate <=> (S)-3-Methyl-2-oxopentanoic acid + L-Glutamate (R02199, EC 2.6.1.42). Catalysed by branched-chain amino acid aminotransferase: HWD60_16915.
L-3-Aminoisobutanoate <=> (S)-Methylmalonate semialdehyde. L-Alanine + (S)-Methylmalonate semialdehyde <=> Pyruvate + L-3-Aminoisobutanoate (R04187, EC 2.6.1.18). Catalysed by beta-alanine--pyruvate transaminase: HWD60_06990.
